L-lysine biosynthesis VI

Organism: Eucalyptus grandis
Source: EgrandisCyc enzyme list, placed on PMN pathways by enzyme name (computationally predicted pathway/genome database)

Steps:
1. L-aspartate + ATP => L-aspartyl-4-phosphate + ADP (EC 2.7.2.4; ASPARTATEKIN-RXN)
   enzyme: aspartate kinase, encoded by Eucgr.F02952, Eucgr.I01605
2. L-aspartyl-4-phosphate + NADPH + H+ <=> L-aspartate 4-semialdehyde + phosphate + NADP+ (EC 1.2.1.11; ASPARTATE-SEMIALDEHYDE-DEHYDROGENASE-RXN)
   enzyme: aspartate-semialdehyde dehydrogenase, encoded by Eucgr.B03437
3. pyruvate + L-aspartate 4-semialdehyde => (2S,4S)-4-hydroxy-2,3,4,5-tetrahydrodipicolinate + H2O + H+ (EC 4.3.3.7; DIHYDRODIPICSYN-RXN)
   enzyme: 4-hydroxy-tetrahydrodipicolinate synthase, encoded by Eucgr.D02445, Eucgr.E01412, Eucgr.E01411, Eucgr.E01410
4. (2S,4S)-4-hydroxy-2,3,4,5-tetrahydrodipicolinate + NAD(P)H + H+ => (S)-2,3,4,5-tetrahydrodipicolinate + NAD(P)+ + H2O (EC 1.17.1.8; RXN-14014)
   enzyme: 4-hydroxy-tetrahydrodipicolinate reductase, encoded by Eucgr.A02812
5. (S)-2,3,4,5-tetrahydrodipicolinate + L-glutamate + H2O + H+ <=> L,L-diaminopimelate + 2-oxoglutarate (EC 2.6.1.83; RXN-7737)
   enzyme: L,L-diaminopimelate aminotransferase, encoded by Eucgr.G01124
6. L,L-diaminopimelate => meso-diaminopimelate (EC 5.1.1.7; DIAMINOPIMEPIM-RXN)
   enzyme: diaminopimelate epimerase, encoded by Eucgr.K03171
7. meso-diaminopimelate + H+ => L-lysine + CO2 (EC 4.1.1.20; DIAMINOPIMDECARB-RXN)
   enzyme: diaminopimelate decarboxylase, encoded by Eucgr.G01640, Eucgr.D02438

Genes (12): Eucgr.F02952, Eucgr.I01605, Eucgr.B03437, Eucgr.D02445, Eucgr.E01412, Eucgr.E01411, Eucgr.E01410, Eucgr.A02812, Eucgr.G01124, Eucgr.K03171, Eucgr.G01640, Eucgr.D02438

Identifier: PWY-5097
Pathway class: L-lysine Biosynthesis
Part of: superpathway of L-lysine, L-threonine and L-methionine biosynthesis II
Evidence in the reference record: computational

Summary (from the reference record of this pathway):
Lysine biosynthesis in plants was thought to be identical to the prokaryotic DAP (diaminopimelate) pathway that uses N-succinylated intermediates [PMID 15652176] (See L-lysine biosynthesis I in MetaCyc). However the Arabidopsis genome does not contain a tetrahydrodipicolinate succinylase homolog catalyzing reaction EC 2.3.1.117. Further more, the Arabidopsis homologs of N-succinyldiaminopimelate-aminotransferase and N-succinyl-L-diaminopimelate desuccinylase, catalyzing the consequent steps 2.6.1.17 and 3.5.1.18, respectively, are not likely to function in lysine biosynthesis[PMID 15652176]. It suggested that plants may synthesize lysine via an enzyme that by pass the three reactions by directly converting tetrahydrodipicolinate to L,L-diaminopimelate. An recent article by Hudson and colleagues [PMID 16361515] indeed demonstrated that Arabidopsis has an functional L,L-diaminopimelate aminotransferase that fulfills the catalytic activity. In addition, this enzymatic activity was detected in several other plant species including soybean, spinach, and moss (P. patens) [PMID 16361515]. The Arabidopsis enzyme catalyzes a reversible reaction. Although the forward reaction towards lysine biosynthesis is unfavorable, the enzyme was shown to be involved in lysine biosynthesis under physiological conditions by functional complementation of the E.coli lysine biosynthesis double mutant of dapD and dapE. The first committed enzyme of lysine biosynthesis, dihydrodipicolinate synthase, is feedback regulated by lysine[PMID 8000011]. Its catalyzed reaction is the rate-limiting step for lysine biosynthesis. L,L-diaminopimelate aminotransferase may impose another regulation point of lysine biosynthesis. Using maize cultured embryo cells, it was shown that the overall rate of lysine synthesis is in the same range of the forward reaction catalyzed by L,L-diaminopimelate aminotransferase [PMID 16361515]. Lysine biosynthesis occurs within chloroplasts. No evidence exists for extra plastidic location of the pathway [PMID 15652176]. General Background Several pathways have been recognized in bacteria, most algae, fungi and higher plants for the biosynthesis of lysine. They are divided into two groups - the diaminopimelate (DAP) pathways, and the L-2-aminoadipate (AAA) pathways. In the pathways that belong to the DAP group, lysine is produced from aspartate (along with methionine, threonine and isoleucine). All of these pathways share the upper segments, which include the four steps required for conversion of L-aspartate to (S)-2,3,4,5-tetrahydrodipicolinate. They also share the last step, which is the conversion of the intermediate meso-diaminopimelate (D,L-DAP, or meso-DAP) to lysine. However, these pathways differ in the routes leading from (S)-2,3,4,5-tetrahydrodipicolinate to meso-diaminopimelate. The four variations include: (I) the succinylase variant (see L-lysine biosynthesis I), which involves succinylated intermediates. In this route (S)-2,3,4,5-tetrahydrodipicolinate is coverted to meso-diaminopimelate in four enzymatic steps. (II) the acetylase variant (see L-lysine biosynthesis II), which involves acetylated intermediates. This route also involves four enzymatic steps for the conversion of (S)-2,3,4,5-tetrahydrodipicolinate to meso-diaminopimelate. (III) the dehydrogenase variant (see L-lysine biosynthesis III), in which (S)-2,3,4,5-tetrahydrodipicolinate is converted to meso-diaminopimelate in a single enzymatic step. (IV) the diaminopimelate-aminotransferase variant (see L-lysine biosynthesis VI), in which (S)-2,3,4,5-tetrahydrodipicolinate is converted to meso-diaminopimelate in two steps. (VI) the L,L-diaminopimelate aminotransferase variant (this pathway), in which (S)-2,3,4,5-tetrahydrodipicolinate is converted to L,L-diaminopimelate in a single step. In addition to lysine, the pathways in this group also produce meso-DAP, which is an important metabolite on its own (for example, as a constituent of bacterial cell wall peptidoglycan). The two other pathways belong to the L-2-aminoadipate group. They are found in organisms that have no requirement for meso-DAP, as it is not a component of their cell walls. These pathways also share the first segments, leading to the synthesis of the intermediate α-aminoadipate. However, in yeast and fungi, as well as Euglena, the pathway continues with the key enzyme α-aminoadipate reductase, leading to the intermediate saccharopine (see L-lysine biosynthesis IV), while in prokaryotes the pathway continues in a path similar to bacterial arginine biosynthesis (see L-lysine biosynthesis V). Most of the bacteria which have been investigated in detail appear to utilize only one of these pathways [PMID 1906065]. A few exceptions include Paenibacillus macerans, in which variants (II) and (III) seem to coexist, and Corynebacterium glutamicum, in which variant (I) and (III) coexist [PMID 1906065]. Lysine is one of the 10 essential amino acids that mammals are unable to synthesize, and must therefore acquire in their diets.
